Fatty acid biosynthesis in Devosia marina

Class: Lipid metabolism. Proteins placed by automatic annotation (unreviewed entries).

Member: enoyl-[acyl-carrier-protein] reductase (NADH) (EC 1.3.1.9); trans-2-enoyl-CoA reductase (NAD(+)) (EC 1.3.1.44). Genes: fabV (GO014_11590, A0A7X3K3V1)
  a 2,3-saturated acyl-[ACP] + NAD(+) = a (2E)-enoyl-[ACP] + NADH + H(+) [RHEA:10240]
  a 2,3-saturated acyl-CoA + NAD(+) = a (2E)-enoyl-CoA + NADH + H(+) [RHEA:18177]
Member: beta-ketoacyl-[acyl-carrier-protein] synthase III (EC 2.3.1.180). Genes: fabH (GO014_02125, A0A7X3FNQ7)
  malonyl-[ACP] + acetyl-CoA + H(+) = 3-oxobutanoyl-[ACP] + CO2 + CoA [RHEA:12080]
Member: 3-hydroxyacyl-[acyl-carrier-protein] dehydratase (EC 4.2.1.59); trans-2-decenoyl-[acyl-carrier-protein] isomerase (EC 5.3.3.14). Genes: fabA (GO014_08255, A0A7X3FR06)
  a (3R)-hydroxyacyl-[ACP] = a (2E)-enoyl-[ACP] + H2O [RHEA:13097]
  (3R)-hydroxydecanoyl-[ACP] = (2E)-decenoyl-[ACP] + H2O [RHEA:41860]
  (2E)-decenoyl-[ACP] = (3Z)-decenoyl-[ACP] [RHEA:23568]
Member: 3-oxoacyl-[acyl-carrier-protein] reductase (EC 1.1.1.100). Genes: fabG (GO014_01730, A0A7X3FNP9)
  a (3R)-hydroxyacyl-[ACP] + NADP(+) = a 3-oxoacyl-[ACP] + NADPH + H(+) [RHEA:17397]
Member: beta-ketoacyl-[acyl-carrier-protein] synthase I (EC 2.3.1.41); beta-ketoacyl-[acyl-carrier-protein] synthase II (EC 2.3.1.179). Genes: fabF (GO014_01740, A0A7X3FNC7)
  a fatty acyl-[ACP] + malonyl-[ACP] + H(+) = a 3-oxoacyl-[ACP] + holo-[ACP] + CO2 [RHEA:22836]
  (9Z)-hexadecenoyl-[ACP] + malonyl-[ACP] + H(+) = 3-oxo-(11Z)-octadecenoyl-[ACP] + holo-[ACP] + CO2 [RHEA:55040]
Other members. Genes: acpP (GO014_01735, A0A7X3FND6), accB (GO014_04165, A0A7X3FPI8)
